# Glycolysis / Gluconeogenesis - Marinibacterium anthonyi
KEGG pathway manh00010
Organism: Marinibacterium anthonyi (Prokaryotes > Bacteria > Alphaproteobacteria > Marinibacterium)
Derived from the reference map by orthology, which does not show that the pathway is active here.
Class: Metabolism > Carbohydrate metabolism

Glycolysis is the process of converting glucose into pyruvate and generating small amounts of ATP (energy) and NADH (reducing power). It is a central pathway that produces important precursor metabolites: six-carbon compounds of glucose-6P and fructose-6P and three-carbon compounds of glycerone-P, glyceraldehyde-3P, glycerate-3P, phosphoenolpyruvate, and pyruvate. Acetyl-CoA, another important precursor metabolite, is produced by oxidative decarboxylation of pyruvate. When the enzyme genes of this pathway are examined in completely sequenced genomes, the reaction steps of three-carbon compounds from glycerone-P to pyruvate form a conserved core module, which is found in almost all organisms and which sometimes contains operon structures in bacterial genomes. Gluconeogenesis is a synthesis pathway of glucose from noncarbohydrate precursors. It is essentially a reversal of glycolysis with minor variations of alternative paths.

Glycolysis (Embden-Meyerhof pathway), glucose => pyruvate (module M00001, complete in this genome):
1) alpha-D-Glucose => alpha-D-Glucose 6-phosphate. ATP + alpha-D-Glucose <=> ADP + alpha-D-Glucose 6-phosphate (R01786, EC 2.7.1.2). Catalysed by glucokinase: glk (LA6_004272).
2) alpha-D-Glucose 6-phosphate <=> D-Fructose 6-phosphate (R13199, EC 5.3.1.9). Catalysed by glucose-6-phosphate isomerase: pgi (LA6_002738).
3) D-Fructose 6-phosphate => D-Fructose 1,6-bisphosphate. ATP + D-Fructose 6-phosphate <=> ADP + D-Fructose 1,6-bisphosphate (R00756, EC 2.7.1.11). Catalysed by 6-phosphofructokinase 2: pfkB (LA6_001050).
4) D-Fructose 1,6-bisphosphate <=> Glycerone phosphate + D-Glyceraldehyde 3-phosphate (R01068, EC 4.1.2.13). Catalysed by fructose-bisphosphate aldolase, class I: fda (LA6_001998).
5) Glycerone phosphate <=> D-Glyceraldehyde 3-phosphate. D-Glyceraldehyde 3-phosphate <=> Glycerone phosphate (R01015, EC 5.3.1.1). Catalysed by triosephosphate isomerase (TIM): tpiA (LA6_003468).
6) D-Glyceraldehyde 3-phosphate <=> 3-Phospho-D-glyceroyl phosphate. D-Glyceraldehyde 3-phosphate + Orthophosphate + NAD+ <=> 3-Phospho-D-glyceroyl phosphate + NADH + H+ (R01061, EC 1.2.1.12). Catalysed by glyceraldehyde 3-phosphate dehydrogenase (phosphorylating): gapA (LA6_002029), gap (LA6_002031).
7) 3-Phospho-D-glyceroyl phosphate <=> 3-Phospho-D-glycerate. ATP + 3-Phospho-D-glycerate <=> ADP + 3-Phospho-D-glyceroyl phosphate (R01512, EC 2.7.2.3). Catalysed by phosphoglycerate kinase: pgk (LA6_001999).
8) 3-Phospho-D-glycerate <=> 2-Phospho-D-glycerate. 2-Phospho-D-glycerate <=> 3-Phospho-D-glycerate (R01518, EC 5.4.2.12). Catalysed by 2,3-bisphosphoglycerate-independent phosphoglycerate mutase: gpmI (LA6_005285).
9) 2-Phospho-D-glycerate <=> Phosphoenolpyruvate. 2-Phospho-D-glycerate <=> Phosphoenolpyruvate + H2O (R00658, EC 4.2.1.11). Catalysed by enolase 1/2/3: eno (LA6_003358).
10) Phosphoenolpyruvate => Pyruvate. ATP + Pyruvate <=> ADP + Phosphoenolpyruvate (R00200, EC 2.7.1.40). Catalysed by pyruvate kinase: ttuE (LA6_000557).

Gluconeogenesis, oxaloacetate => fructose-6P (module M00003, complete in this genome):
1) Oxaloacetate => Phosphoenolpyruvate. ATP + Oxaloacetate <=> ADP + Phosphoenolpyruvate + CO2 (R00341, EC 4.1.1.49). Catalysed by phosphoenolpyruvate carboxykinase (ATP): pckA (LA6_004418).
2) Phosphoenolpyruvate <=> 2-Phospho-D-glycerate. Reaction R00658 (eno), as in step 9 of module M00001.
3) 2-Phospho-D-glycerate <=> 3-Phospho-D-glycerate. Reaction R01518 (gpmI), as in step 8 of module M00001.
4) 3-Phospho-D-glycerate <=> 3-Phospho-D-glyceroyl phosphate. Reaction R01512 (pgk), as in step 7 of module M00001.
5) 3-Phospho-D-glyceroyl phosphate <=> D-Glyceraldehyde 3-phosphate. Reaction R01061 (gapA, gap), as in step 6 of module M00001.
6) D-Glyceraldehyde 3-phosphate <=> Glycerone phosphate. Reaction R01015 (tpiA), as in step 5 of module M00001.
7) Glycerone phosphate + D-Glyceraldehyde 3-phosphate <=> D-Fructose 1,6-bisphosphate. Reaction R01068 (fda), as in step 4 of module M00001.
8) D-Fructose 1,6-bisphosphate => D-Fructose 6-phosphate. D-Fructose 1,6-bisphosphate + H2O <=> D-Fructose 6-phosphate + Orthophosphate (R00762, EC 3.1.3.11). Catalysed by fructose-1,6-bisphosphatase II / sedoheptulose-1,7-bisphosphatase: glpX (LA6_001306).

Pyruvate oxidation, pyruvate => acetyl-CoA (module M00307, complete in this genome):
1) Pyruvate + Thiamin diphosphate => 2-(alpha-Hydroxyethyl)thiamine diphosphate. Pyruvate + Thiamin diphosphate <=> 2-(alpha-Hydroxyethyl)thiamine diphosphate + CO2 (R00014, EC 1.2.4.1). Catalysed by pyruvate dehydrogenase E1 component subunit alpha: acoA (LA6_001996); pyruvate dehydrogenase E1 component subunit beta: bfmBAB (LA6_001995).
2) 2-(alpha-Hydroxyethyl)thiamine diphosphate + Enzyme N6-(lipoyl)lysine <=> [Dihydrolipoyllysine-residue acetyltransferase] S-acetyldihydrolipoyllysine + Thiamin diphosphate (R03270, EC 1.2.4.1). Catalysed by pyruvate dehydrogenase E1 component subunit alpha: acoA; pyruvate dehydrogenase E1 component subunit beta: bfmBAB.
3) [Dihydrolipoyllysine-residue acetyltransferase] S-acetyldihydrolipoyllysine <=> Acetyl-CoA + Enzyme N6-(dihydrolipoyl)lysine. Acetyl-CoA + Enzyme N6-(dihydrolipoyl)lysine <=> CoA + [Dihydrolipoyllysine-residue acetyltransferase] S-acetyldihydrolipoyllysine (R02569, EC 2.3.1.12). Catalysed by pyruvate dehydrogenase E2 component (dihydrolipoyllysine-residue acetyltransferase): pdhC (LA6_001994).
* Alternative to steps 1-3: Pyruvate => Acetyl-CoA. Pyruvate + CoA + NAD+ <=> Acetyl-CoA + CO2 + NADH + H+ (R00209, EC 1.2.1.104). Catalysed by pyruvate dehydrogenase E1 component subunit alpha: acoA; pyruvate dehydrogenase E1 component subunit beta: bfmBAB; dihydrolipoyl dehydrogenase: lpd3 (LA6_000972), lpd (LA6_002011); pyruvate dehydrogenase E2 component (dihydrolipoyllysine-residue acetyltransferase): pdhC.
4) Enzyme N6-(dihydrolipoyl)lysine <=> Enzyme N6-(lipoyl)lysine. Enzyme N6-(dihydrolipoyl)lysine + NAD+ <=> Enzyme N6-(lipoyl)lysine + NADH + H+ (R07618, EC 1.8.1.4). Catalysed by dihydrolipoyl dehydrogenase: lpd3, lpd.

Further reactions:
* alpha-D-Glucose <=> beta-D-Glucose (R01602, EC 5.1.3.3). Catalysed by aldose 1-epimerase: galM (LA6_002955), mro (LA6_003245).
* beta-D-Glucose => beta-D-Glucose 6-phosphate. ATP + beta-D-Glucose <=> ADP + beta-D-Glucose 6-phosphate (R01600, EC 2.7.1.2). Catalysed by glucokinase: glk.
* alpha-D-Glucose 6-phosphate <=> beta-D-Glucose 6-phosphate (R02739, EC 5.3.1.9). Catalysed by glucose-6-phosphate isomerase: pgi.
* alpha-D-Glucose 6-phosphate <=> beta-D-Fructose 6-phosphate (R02740, EC 5.3.1.9). Catalysed by glucose-6-phosphate isomerase: pgi.
* Pyruvate <=> Phosphoenolpyruvate. ATP + Pyruvate + Orthophosphate <=> AMP + Phosphoenolpyruvate + Diphosphate (R00206, EC 2.7.9.1). Catalysed by pyruvate, orthophosphate dikinase: ppdK_1 (LA6_001530), ppdK_2 (LA6_005527).
* Acetyl-CoA => Acetate. ATP + Acetate + CoA <=> ADP + Acetyl-CoA + Orthophosphate (R00229, EC 6.2.1.13). Catalysed by acetate---CoA ligase (ADP-forming): LA6_005448.
* Acetate => Acetyl-CoA. ATP + Acetate + CoA <=> AMP + Diphosphate + Acetyl-CoA (R00235, EC 6.2.1.1). Catalysed by acetyl-CoA synthetase: acsA_1 (LA6_002216), acsA_2 (LA6_003565).
* Acetaldehyde <=> Acetate. Acetaldehyde + NAD+ + H2O <=> Acetate + NADH + H+ (R00710, EC 1.2.1.3). Catalysed by aldehyde dehydrogenase (NAD+): ald_1 (LA6_000228), aldA (LA6_004803), betB_3 (LA6_005227), puuC_2 (LA6_005452), xylC_2 (LA6_005901).
* Acetaldehyde <=> Acetate. Acetaldehyde + NADP+ + H2O <=> Acetate + NADPH + H+ (R00711, EC 1.2.1.-). Catalysed by aldehyde dehydrogenase: acoD (LA6_002902).
* Ethanol <=> Acetaldehyde. Ethanol + NAD+ <=> Acetaldehyde + NADH + H+ (R00754, EC 1.1.1.1). Catalysed by S-(hydroxymethyl)glutathione dehydrogenase / alcohol dehydrogenase: flhA_1 (LA6_001897); alcohol dehydrogenase, propanol-preferring: adh_2 (LA6_004101), adhT_2 (LA6_005185).
* D-Glucose 1-phosphate <=> alpha-D-Glucose 6-phosphate (R00959, EC 5.4.2.2). Catalysed by phosphomannomutase / phosphoglucomutase: algC (LA6_003846).

Modules complete in this genome:
* Glycolysis, core module involving three-carbon compounds (M00002)
* Gluconeogenesis, oxaloacetate => fructose-6P (M00003)
* Glycolysis (Embden-Meyerhof pathway), glucose => pyruvate (M00001)
* Pyruvate oxidation, pyruvate => acetyl-CoA (M00307)
